AGORA2 Methylobacterium radiotolerans JCM 2831: Alanine and aspartate metabolism
Organism: Methylobacterium radiotolerans JCM 2831
11 reactions and 21 genes.
Reactions are grouped by the subsystem they have in other AGORA2 strains.

1. Alanine Racemase (ALAR), EC 5.1.1.1
   L-alanine <=> D-alanine  (cytoplasm)
   Genes: 426355.14.3987.peg or 426355.14.4890.peg

2. D-alanine--D-alanine ligase (EC 6.3.2.4) (ALAALA)
   2 D-alanine + ATP => ADP + D-Alanyl-D-alanine + H+ + phosphate  (cytoplasm)

3. D-Amino acid dehydrogenase (DAAD), EC 1.4.99.1
   D-alanine + FAD + H2O => FADH2 + Ammonium + Pyruvate  (cytoplasm)
   Genes: g.1428.peg.5195 or g.1428.peg.954 or g.1428.peg.4989

4. ala-L[c]:3-oxopropanoate aminotransferase (L_ALAOPAT), EC 2.6.1.18
   2-methyl-3-oxopropanoate + L-alanine <=> (S)-3-aminoisobutyric acid + Pyruvate  (cytoplasm)
   Genes: g.1428.peg.6143 or g.1428.peg.2270 or g.1428.peg.709

5. N-Acetyl-L-Aspartate Amidohydrolase (NACASPAH), EC 3.5.1.15
   N-acetyl-L-aspartate(2-) + H2O => Acetate + L-aspartate  (cytoplasm)
   Genes: g.1428.peg.63

6. Argininosuccinate Synthase (ARGSS), EC 6.3.4.5
   L-aspartate + ATP + L-citrulline => AMP + N(omega)-(L-Arginino)succinate + H+ + Diphosphate  (cytoplasm)
   Genes: 426355.14.639_23.peg

7. Argininosuccinate Lyase (ARGSL), EC 4.3.2.1
   N(omega)-(L-Arginino)succinate <=> L-arginine + Fumarate  (cytoplasm)
   Genes: 426355.14.4587_26.peg or 426355.14.5700_25.peg or 426355.14.660_26.peg

8. Asparagine Synthase (Glutamine-Hydrolysing) (ASNS1), EC 6.3.5.4
   L-aspartate + ATP + L-glutamine + H2O => AMP + L-asparagine + L-glutamate + H+ + Diphosphate  (cytoplasm)
   Genes: 426355.14.3260_11.peg

9. L-Asparagine Amidohydrolase / Cyanoamino Acid Metabolism / Nitrogen Metabolism Ec:3.5.1.1 Ec:3.5.1.38 (r0127)
   L-asparagine + H2O => L-aspartate + Ammonium  (cytoplasm)
   Genes: 426355.14.3502_15.peg or 426355.14.4119_15.peg

10. L-aspartase (ASPT), EC 4.3.1.1
   L-aspartate => Fumarate + Ammonium  (cytoplasm)
   Genes: 426355.14.peg.160

11. Aspartate Transaminase (ASPTA), EC 2.6.1.1
   2-Oxoglutarate + L-aspartate <=> L-glutamate + Oxaloacetate  (cytoplasm)
   Genes: 426355.14.1842.peg or 426355.14.3550.peg or 426355.14.4998.peg or 426355.14.5144.peg